Lysine biosynthesis in Gemmatirosa kalamazoonensis KBS708

Genome GCF_000522985.1 (Other_Bacteria); 11 of 12 orthologous groups present.

- MetL1, Aspartate kinase (COG0527; EC 2.7.2.4): J421_RS07920 (WP_025410642.1, 857 aa), J421_RS17240 (WP_025412424.1, 452 aa), J421_RS24865 (WP_025413823.1, 835 aa)
  L-aspartate + ATP = 4-phospho-L-aspartate + ADP
- Asd, Aspartate-semialdehyde dehydrogenase (COG0136; EC 1.2.1.11): J421_RS17245 (WP_025412425.1, 380 aa)
  L-aspartate 4-semialdehyde + phosphate + NADP(+) = 4-phospho-L-aspartate + NADPH + H(+)
- DapA, 4-hydroxy-tetrahydrodipicolinate synthase (COG0329; EC 4.3.3.7): J421_RS00430 (WP_025409181.1, 350 aa), J421_RS14050 (WP_025411813.1, 306 aa), J421_RS17230 (WP_025412422.1, 313 aa), J421_RS24520 (WP_025413758.1, 322 aa)
  L-aspartate 4-semialdehyde + pyruvate = (2S,4S)-4-hydroxy-2,3,4,5-tetrahydrodipicolinate + H2O + H(+)
- DapB, 4-hydroxy-tetrahydrodipicolinate reductase (COG0289; EC 1.17.1.8): J421_RS17235 (WP_201773032.1, 239 aa)
  (1) (S)-2,3,4,5-tetrahydrodipicolinate + NAD(+) + H2O = (2S,4S)-4-hydroxy-2,3,4,5-tetrahydrodipicolinate + NADH + H(+). (2) (S)-2,3,4,5-tetrahydrodipicolinate + NADP(+) + H2O = (2S,4S)-4-hydroxy-2,3,4,5-tetrahydrodipicolinate + NADPH + H(+)
- DapD, Tetrahydrodipicolinate N-succinyltransferase (COG2171; EC 2.3.1.117): J421_RS17225 (WP_236646266.1, 288 aa)
  (S)-2,3,4,5-tetrahydrodipicolinate + succinyl-CoA + H2O = (S)-2-succinylamino-6-oxoheptanedioate + CoA
- AbgB, N-acetyldiaminopimelate deacetylase (COG1473; EC 3.5.1.47): J421_RS06915 (WP_025410445.1, 489 aa), J421_RS07750 (WP_025410608.1, 446 aa), J421_RS10130 (WP_025411067.1, 558 aa), J421_RS26500 (WP_025414144.1, 425 aa), J421_RS29870 (WP_104023500.1, 538 aa), J421_RS29875 (WP_025414800.1, 406 aa)
  N-acetyl-(2S,6S)-2,6-diaminopimelate + H2O = (2S,6S)-2,6-diaminopimelate + acetate
- DapF, Diaminopimelate epimerase (COG0253; EC 5.1.1.7): J421_RS16320 (WP_025412247.1, 272 aa)
  (2S,6S)-2,6-diaminopimelate = meso-2,6-diaminopimelate
- LysA, Diaminopimelate decarboxylase (COG0019; EC 4.1.1.20): J421_RS17055 (WP_025412388.1, 436 aa)
  meso-2,6-diaminopimelate + H(+) = L-lysine + CO2
- ARO8, 2-aminoadipate aminotransferase (COG1167; EC 2.6.1.39): J421_RS30715 (WP_025414963.1, 469 aa)
  L-2-aminoadipate + 2-oxoglutarate = 2-oxoadipate + L-glutamate
- LysX, LysW-2-aminoadipate ligase (COG0189; EC 6.3.2.43): J421_RS02100 (WP_025409509.1, 402 aa), J421_RS10180 (WP_025411077.1, 343 aa), J421_RS30710 (WP_025414962.1, 301 aa)
  [amino-group carrier protein]-C-terminal-L-glutamate + L-2-aminoadipate + ATP = [amino-group carrier protein]-C-terminal-N-(1,4-dicarboxybutan-1-yl)-L-glutamine + ADP + phosphate + H(+)
- Saccharopine reductase, EC 1.5.1.10 (COG1748): J421_RS11990 (WP_025411414.1, 394 aa)
Not found in this genome: Lys2b (COG3320)
